Organism: Arabidopsis thaliana
Source: MapMan bin assignment (Mercator4 X4, Ensembl Plants 39)

Genes assigned to this bin (2):
- ACC1 (acetyl-CoA carboxylase 1)
- ACC2 (acetyl-CoA carboxylase 2)

MapMan bin: Lipid metabolism > fatty acid synthesis > acetyl-CoA carboxylation > monomeric acetyl-CoA carboxylase
Identifier: 5.1.4.1
Parent bin: Lipid metabolism > fatty acid synthesis > acetyl-CoA carboxylation
